Organism: Utricularia gibba
Source: MapMan bin assignment (PLAZA 5.0)

Genes assigned to this bin (1):
- unitig_899.g15438

MapMan bin: DNA damage response > mismatch repair (MMR) > MSH2-x mismatch repair heterodimer components > component MSH7
Identifier: 14.7.1.4
Parent bin: DNA damage response > mismatch repair (MMR) > MSH2-x mismatch repair heterodimer components
